Carbohydrates and related molecules in Erythrobacter vulgaris
Subsystem of EMBL GEMs Erythrobacter vulgaris, a genome-scale metabolic model of Erythrobacter vulgaris. It holds 4 reactions and 4 genes.
The model file names no subsystems; reactions are grouped by the subsystem or pathway that their identifiers have in BiGG, VMH, KEGG or MetaCyc, so a group may be only a fragment of its pathway.

1. Aldehyde dehydrogenase  propanal  NAD
   H2O + Nicotinamide adenine dinucleotide + Propanal -> 2 H+ + Nicotinamide adenine dinucleotide - reduced + Propionate (n-C3:0)  (cytosol)
   Genes: WP_052399773.1

2. Arabinose reductase, EC 1.1.1.2, 1.1.1.21
   L-Arabinose + H+ + Nicotinamide adenine dinucleotide phosphate - reduced <-> Nicotinamide adenine dinucleotide phosphate + L Arabinitol  (cytosol)
   Genes: WP_040965070.1

3. FORAMD, EC 3.5.1.49
   H2O + Formamide -> Formate + Ammonium  (cytosol)
   Genes: WP_040963591.1

4. Maltodextrin glucosidase  dextrin
   2 H2O + Dextrin -> 2 D-Glucose  (cytosol)
   Genes: WP_040966410.1